Organism: Mola mola. Proteins placed by automatic annotation (unreviewed entries).

Sub-pathway: pyridoxal 5'-phosphate from pyridoxal
Step 1 of 1: pyridoxal kinase (EC 2.7.1.35). Genes: ENSMMOG00000005692.1 (A0A3Q3W059), ENSMMOG00000006670.1 (A0A3Q3W3S7)
  pyridoxal + ATP = pyridoxal 5'-phosphate + ADP + H(+) [RHEA:10224]
  pyridoxamine + ATP = pyridoxamine 5'-phosphate + ADP + H(+) [RHEA:25104]
  pyridoxine + ATP = pyridoxine 5'-phosphate + ADP + H(+) [RHEA:25108]
Step 1 of 1: pyridoxal kinase (EC 2.7.1.35). Genes: ENSMMOG00000006670.1 (A0A3Q3VZ75)
  pyridoxal + ATP = pyridoxal 5'-phosphate + ADP + H(+) [RHEA:10224]
  pyridoxine + ATP = pyridoxine 5'-phosphate + ADP + H(+) [RHEA:25108]
  pyridoxamine + ATP = pyridoxamine 5'-phosphate + ADP + H(+) [RHEA:25104]

Not placed at a step:
Other members. Genes: ENSMMOG00000000805.1 (A0A3Q4AAR7)

Pathway: pyridoxal 5'-phosphate salvage (cofactor metabolism) in Mola mola.
